3,4-dihydroxybenzoate biosynthesis in Halomonas huangheensis

Class: Aromatic compound metabolism. Proteins placed by automatic annotation (unreviewed entries).

Sub-pathway: 3,4-dihydroxybenzoate from 3-dehydroquinate
Step 2 of 2: 3-dehydroshikimate dehydratase (EC 4.2.1.118). Genes: BJB45_09200 (W1NA91)
  3-dehydroshikimate = 3,4-dihydroxybenzoate + H2O [RHEA:24848]
